UMP biosynthesis via de novo pathway in Alteromonas portus

Class: Pyrimidine metabolism. Proteins placed by automatic annotation (unreviewed entries).

Sub-pathway: (S)-dihydroorotate from bicarbonate
Step 1 of 3: carbamoyl-phosphate synthase (glutamine-hydrolyzing) (EC 6.3.5.5); glutaminase (EC 3.5.1.2). Genes: carA (E5672_04330, A0A4U0ZHL5)
  hydrogencarbonate + L-glutamine + 2 ATP + H2O = carbamoyl phosphate + L-glutamate + 2 ADP + phosphate + 2 H(+) [RHEA:18633]
  L-glutamine + H2O = L-glutamate + NH4(+) [RHEA:15889]
Step 1 of 3: carbamoyl-phosphate synthase (glutamine-hydrolyzing) (EC 6.3.5.5); carbamoyl-phosphate synthase (ammonia) (EC 6.3.4.16). Genes: carB (E5672_04335, A0A4U0ZDN2)
  hydrogencarbonate + L-glutamine + 2 ATP + H2O = carbamoyl phosphate + L-glutamate + 2 ADP + phosphate + 2 H(+) [RHEA:18633]
  hydrogencarbonate + NH4(+) + 2 ATP = carbamoyl phosphate + 2 ADP + phosphate + 2 H(+) [RHEA:18029]
Step 2 of 3: aspartate carbamoyltransferase (EC 2.1.3.2). Genes: E5672_18450 (A0A4U0ZBR2)
  carbamoyl phosphate + L-aspartate = N-carbamoyl-L-aspartate + phosphate + H(+) [RHEA:20013]
Step 3 of 3: dihydroorotase (EC 3.5.2.3). Genes: pyrC (E5672_13565, A0A4U0ZL58)
  (S)-dihydroorotate + H2O = N-carbamoyl-L-aspartate + H(+) [RHEA:24296]

Sub-pathway: orotate from (S)-dihydroorotate (quinone route)
Step 1 of 1: dihydroorotate dehydrogenase (quinone) (EC 1.3.5.2). Genes: pyrD (E5672_07095, A0A4V5NNS3)
  (S)-dihydroorotate + a quinone = orotate + a quinol [RHEA:30187]

Sub-pathway: UMP from orotate
Step 1 of 2: orotate phosphoribosyltransferase (EC 2.4.2.10). Genes: pyrE (E5672_12105, A0A4V5NN76)
  orotidine 5'-phosphate + diphosphate = orotate + 5-phospho-alpha-D-ribose 1-diphosphate [RHEA:10380]
Step 2 of 2: orotidine-5'-phosphate decarboxylase (EC 4.1.1.23). Genes: pyrF (E5672_07780, A0A4U0ZHZ5)
  orotidine 5'-phosphate + H(+) = UMP + CO2 [RHEA:11596]
